# Bv1_011210_zihs targets

Organism: Beta vulgaris
Source: PlantRegMap
Method: promoter scan with the factor's binding motif, no further support

Genes with the motif in their promoter (263):
Bv1_002010_swde, Bv1_004970_kemp, Bv1_005040_jdsz, Bv1_005230_jshn, Bv1_005370_jowg, Bv1_008310_exza, Bv1_008450_wfuk, Bv1_011220_zfhk, Bv1_011330_uwmf, Bv1_011770_noyh, Bv1_013630_pcat, Bv1_015270_jcra, Bv1_017540_qnxe, Bv1_018920_ckrz, Bv1_019840_dxos, Bv1_020550_gicc, Bv1_020871z266, Bv1_021821z294, Bv2_025560_uzza, Bv2_026110_ddkr, Bv2_028081z337, Bv2_029770_kedk, Bv2_035180_exdm, Bv2_036811z412, Bv2_037550_faxh,
Bv2_037890_dmzz, Bv2_038310_eamm, Bv2_039580_ddgj, Bv2_044600_drzk, Bv2_045900_tfmt, Bv2_046290_grax, Bv2_046451z631, Bv2_047830_poaw, Bv3_049480_mpyx, Bv3_052060_jtxa, Bv3_052441z685, Bv3_052840_eaiz, Bv3_055350_xnkg, Bv3_055570_ydpw, Bv3_055960_ergr, Bv3_055970_amez, Bv3_056560_payn, Bv3_058230_gouj, Bv3_058250_tnnj, Bv3_058260_fjof, Bv3_061490_ruin, Bv3_061510_ppry, Bv3_062840_tojm, Bv3_064350_xomh, Bv3_064810_awrt,
Bv3_066070_suio, Bv3_066080_qmgn, Bv3_067101z832, Bv3_068151z849, Bv3_069840_dzdt, Bv3_070190_ocqo, Bv3_070800_jzaa, Bv4_071400_dgow, Bv4_072440_ewah, Bv4_074910_uyxg, Bv4_076400_qamt, Bv4_078000_xygk, Bv4_078370_ecrc, Bv4_082110_spad, Bv4_082800_thds, Bv4_083711z1011, Bv4_085000_ftde, Bv4_086881z1097, Bv4_086921z1103, Bv4_087430_utci, Bv4_089260_xhgu, Bv4_089500_cumk, Bv4_089511z1134, Bv4_090120_xupn, Bv4_090280_jmod,
Bv4_092200_ypra, Bv4_092670_uetk, Bv4_092900_cxkx, Bv4_095350_xxiq, Bv4_095711z1249, Bv4_095950_jmpy, Bv4_096090_gqri, Bv4_096441z1275, Bv5_097910_ocer, Bv5_098680_akdh, Bv5_098980_okfk, Bv5_099760_ytuw, Bv5_103940_qmds, Bv5_104260_ygxp, Bv5_106270_tgnt, Bv5_107860_fnkj, Bv5_108880_nxff, Bv5_108900_dofo, Bv5_110910_gdya, Bv5_112530_odzt, Bv5_113380_euwo, Bv5_114390_pjnp, Bv5_115220_ueci, Bv5_116901z1645, Bv5_117360_gnoo,
Bv5_117510_pqof, Bv5_117750_ncem, Bv5_120710_izip, Bv5_121280_hnkw, Bv5_121800_sxgk, Bv5_122340_gsnu, Bv5_122361z1667, Bv5_123260_tcou, Bv5_126100_ryfn, Bv5_126420_ggit, Bv6_127630_kpji, Bv6_128280_riiq, Bv6_128340_soya, Bv6_130630_prrx, Bv6_130700_qjyu, Bv6_131960_mqfi, Bv6_132340_xnpq, Bv6_133350_kwiz, Bv6_133360_usrk, Bv6_133621z1811, Bv6_133870_ymkm, Bv6_134800_ifmu, Bv6_134870_mpfw, Bv6_135220_qpwq, Bv6_138270_oasy,
Bv6_138900_euqh, Bv6_140000_dmra, Bv6_140150_qojh, Bv6_140480_ygeh, Bv6_140770_zjoz, Bv6_142200_hpfx, Bv6_142371z1968, Bv6_143211z2003, Bv6_145410_cfkq, Bv6_145411z2099, Bv6_145761z2109, Bv6_146770_zegq, Bv6_147260_ihnw, Bv6_148380_saoc, Bv6_148910_mfpw, Bv6_150040_hdfh, Bv6_151840_toxq, Bv6_152810_sjqg, Bv6_153250_jahc, Bv6_154630_nrxr, Bv7_157600_gerx, Bv7_158310_dwpm, Bv7_159680_hdfw, Bv7_160430_tnso, Bv7_161230_qnmd,
Bv7_162560_uueu, Bv7_162900_kfsn, Bv7_163330_nqgo, Bv7_164801z2441, Bv7_165870_diie, Bv7_165930_mpxt, Bv7_166250_wdiq, Bv7_166881z2532, Bv7_167400_gtyj, Bv7_168270_uitt, Bv7_168420_mhys, Bv7_169080_scmp, Bv7_170410_zhgp, Bv7_171310_xeyc, Bv7_173980_pzan, Bv7_174660_rwnk, Bv7_177260_tufm, Bv7_177381z2628, Bv7_177440_hcaj, Bv7_177650_uhzs, Bv7_179160_whoj, Bv7_179420_guqq, Bv7_179570_fmwg, Bv7_180021z2677, Bv7_180040_fjcz,
Bv7_180111z2682, Bv7_180600_jhen, Bv8_181070_aqxe, Bv8_181570_drqn, Bv8_181640_agnq, Bv8_182030_rman, Bv8_183270_gofx, Bv8_183660_jrnz, Bv8_183950_pehg, Bv8_184540_fkji, Bv8_187051z2759, Bv8_187561z2780, Bv8_189980_dfhu, Bv8_189981z2894, Bv8_190180_ktgn, Bv8_190960_nnjy, Bv8_194700_npfw, Bv8_196390_xony, Bv8_197270_cziz, Bv8_197630_nuix, Bv8_197970_cpyp, Bv8_198380_ihoy, Bv8_199640_cewg, Bv8_200680_gmst, Bv8_201960_mifq,
Bv9_204330_zdir, Bv9_204660_sksi, Bv9_207621z3122, Bv9_208371z3159, Bv9_208510_iump, Bv9_209390_juio, Bv9_209820_xxxd, Bv9_210720_afwa, Bv9_211420_yrok, Bv9_211530_duaj, Bv9_213250_fqrj, Bv9_213290_wgto, Bv9_213320_rfuq, Bv9_216281z3314, Bv9_217850_iajk, Bv9_217940_kxya, Bv9_218110_tmow, Bv9_218480_usxr, Bv9_218650_cczg, Bv9_218660_cfci, Bv9_219340_soxd, Bv9_220300_mzaj, Bv9_221200_nqdi, Bv9_223680_qtdy, Bv_003220_kikm,
Bv_003531z108, Bv_004980_rjip, Bv_007450_ojfj, Bv_008711z270, Bv_008880_aihe, Bv_009030_uxzf, Bv_009190_esjo, Bv_009480_cuqt, Bv_009660_gfes, Bv_009910_jcmg, Bv_011710_iwop, Bv_013530_fgud, Bv_013580_dteq, Bv_013640_epzh, Bv_013811z436, Bv_014050_gxgw, Bv_014761z486, Bv_015880_gjus, Bv_017701z833, Bv_019160_xjis, Bv_022311z1715, Bv_025141z2264, Bv_025250_rrwy, Bv_025901z2428, Bv_026431z2535,
Bv_026561z2571, Bv_030111z3410, Bv_030111z3411, Bv_030131z3420, Bv_030651z3572, Bv_030991z3693, Bv_032021z3959, Bv_032751z4199, Bv_037140_skxe, Bv_040391z7369, Bv_041370_xgmt, Bv_041851z8189, Bv_041911z8249
